(R)-pantothenate biosynthesis in Chryseobacterium piscium

Class: Cofactor biosynthesis. Proteins placed by automatic annotation (unreviewed entries).

Sub-pathway: (R)-pantoate from 3-methyl-2-oxobutanoate
Step 1 of 2: 3-methyl-2-oxobutanoate hydroxymethyltransferase (EC 2.1.2.11). Genes: panB (DRF62_05065, A0A3D9BR38)
  (6R)-5,10-methylene-5,6,7,8-tetrahydrofolate + 3-methyl-2-oxobutanoate + H2O = 2-dehydropantoate + (6S)-5,6,7,8-tetrahydrofolate [RHEA:11824]

Sub-pathway: beta-alanine from L-aspartate
Step 1 of 1: aspartate 1-decarboxylase (EC 4.1.1.11). Genes: panD (DRF62_18860, A0A3D9BAT2)
  L-aspartate + H(+) = beta-alanine + CO2 [RHEA:19497]

Sub-pathway: (R)-pantothenate from (R)-pantoate and beta-alanine
Step 1 of 1: pantoate--beta-alanine ligase (AMP-forming) (EC 6.3.2.1). Genes: panC (DRF62_06915, A0A3D9BPE4)
  (R)-pantoate + beta-alanine + ATP = (R)-pantothenate + AMP + diphosphate + H(+) [RHEA:10912]
